Organism: Arabidopsis thaliana
Source: MapMan bin assignment (MapMan store resource 532)

Genes assigned to this bin (2):
- AT1G55460 (DNA/RNA-binding protein Kin17, conserved region)
- AT5G51795 (DNA/RNA-binding protein Kin17, conserved region)

MapMan bin: Nutrient uptake > transition metal homeostasis > regulation > regulatory protein (KIN17) of copper homeostasis
Identifier: 25.4.2.2
Parent bin: Nutrient uptake > transition metal homeostasis > regulation
